Protein ubiquitination in Porphyridium purpureum

Class: Protein modification. Proteins placed by automatic annotation (unreviewed entries).

Other members. Genes: FVE85_1223 (A0A5J4YGY1), FVE85_9521 (A0A5J4YIC4), FVE85_3543 (A0A5J4YLT4), FVE85_7939 (A0A5J4YN70), FVE85_3970 (A0A5J4YRT6), FVE85_1553 (A0A5J4YW41), FVE85_2267 (A0A5J4YZ48), FVE85_0029 (A0A5J4YZ90), FVE85_0253 (A0A5J4Z0P8), FVE85_0713 (A0A5J4Z215), FVE85_6194 (A0A5J4Z3P9), FVE85_6052 (A0A5J4Z702), FVE85_7506 (A0A5J4Z7I3)
